Organism: Spirodela polyrhiza
Source: MapMan bin assignment (MapMan store resource 545)

Genes assigned to this bin (6):
spipo0g0052500, spipo11g0047200, spipo18g0015900, spipo19g0027200, spipo1g0056000, spipo9g0014400

MapMan bin: RNA biosynthesis > transcriptional regulation > NIN-like  transcription factor superfamily > transcription factor (RKD)
Identifier: 15.5.6.1
Parent bin: RNA biosynthesis > transcriptional regulation > NIN-like  transcription factor superfamily
